FGFR3c ligand binding and activation

Organism: Sus scrofa
Source: Reactome R-SSC-190372; GO: fibroblast growth factor receptor signaling pathway (GO:0008543)

Inferred computationally, by protein orthology, from the curated human pathway; names of forms and residue numbers follow that pathway's proteins.

Part of: FGFR3 ligand binding and activation

Evidence (PubMed): 16597617

Steps in order:

Step 1. GALNT3 transfers GalNAc to FGF23
Reaction: FGF23(25-251) + UDP-GalNAc → UDP + GalNAc-T178-FGF23(25-251)
Compartment: Golgi lumen
Enzyme or catalyst: GALNT3 [Golgi membrane], polypeptide N-acetylgalactosaminyltransferase activity (EC 2.4.1.41)
Where:
  UDP-GalNAc = UDP-N-acetyl-D-galactosamine(2-)
  GalNAc-T178-FGF23(25-251): with O-(N-acetylamino)galactosyl-L-threonine at 178
Evidence (PubMed): 16638743
Followed by: step 2

Step 2. GalNAc-T178-FGF23(25-251) translocates from Golgi lumen to extracellular region
Reaction: GalNAc-T178-FGF23(25-251) [Golgi lumen] → GalNAc-T178-FGF23(25-251) [extracellular region]
Evidence (PubMed): 16638743

Genes (2): FGF23, GALNT3